Pinene, camphor and geraniol degradation - Neomicrococcus aestuarii
KEGG pathway nae00907
Organism: Neomicrococcus aestuarii (Prokaryotes > Bacteria > Actinomycetota > Neomicrococcus)
The steps and any description are KEGG's general ones. This genome's genes are matched to them by orthology.
Class: Metabolism > Metabolism of terpenoids and polyketides

Reactions:
- Links (R)-(+)-Citronellal and Citronellate. (R)-(+)-Citronellal + NAD+ + H2O <=> Citronellate + NADH + H+ (R08087, EC 1.2.1.-). Catalysed by citronellol/citronellal dehydrogenase: BHE16_04730.
- Links (S)-(-)-Citronellal and Citronellate. (S)-(-)-Citronellal + NAD+ + H2O <=> Citronellate + NADH + H+ (R08096, EC 1.2.1.-). Catalysed by citronellol/citronellal dehydrogenase: BHE16_04730.
- Links beta-Citronellol and (R)-(+)-Citronellal. beta-Citronellol + NAD+ <=> (R)-(+)-Citronellal + NADH + H+ (R10125, EC 1.1.1.-). Catalysed by citronellol/citronellal dehydrogenase: BHE16_04730.
- Links (-)-Citronellol and (S)-(-)-Citronellal. (-)-Citronellol + NAD+ <=> (S)-(-)-Citronellal + NADH + H+ (R10126, EC 1.1.1.-). Catalysed by citronellol/citronellal dehydrogenase: BHE16_04730.

Other genes on the map:
- BHE16_05930: 3-hydroxybutyryl-CoA dehydrogenase [K00074; EC 1.1.1.157]
